Organism: Bacillus methanolicus MGA3. Proteins placed by automatic annotation (unreviewed entries).

Sub-pathway: D-fructose 6-phosphate from D-ribulose 5-phosphate and formaldehyde
Step 1 of 2: 3-hexulose-6-phosphate synthase (EC 4.1.2.43). Genes: hps (BMMGA3_06845, I3DZR0)
  D-ribulose 5-phosphate + formaldehyde = D-arabino-hex-3-ulose 6-phosphate [RHEA:25201]

Pathway: formaldehyde assimilation via RuMP pathway (one-carbon metabolism) in Bacillus methanolicus MGA3.
